A KEGG organism pathway
Organism: Geobacter sulfurreducens PCA (Prokaryotes > Bacteria > Thermodesulfobacteriota > Geobacter)
Genes are placed on KEGG's reference pathway by orthology. The organism may not use every step.

Reaction sequence 1 (genes listed for only part of it)
(1) D-Galactose => alpha-D-Galactose. Reaction R10619. No gene is listed for this step.
(2) alpha-D-Galactose => alpha-D-Galactose 1-phosphate. Reaction R01092. No gene is listed for this step.
(3) alpha-D-Galactose 1-phosphate + UDP-glucose <=> UDP-alpha-D-galactose + D-Glucose 1-phosphate. UDP-glucose + alpha-D-Galactose 1-phosphate <=> D-Glucose 1-phosphate + UDP-alpha-D-galactose (R00955, EC 2.7.7.12). Catalysed by UDPglucose--hexose-1-phosphate uridylyltransferase: galT (GSU3256).
(4) UDP-alpha-D-galactose <=> UDP-glucose. UDP-glucose <=> UDP-alpha-D-galactose (R00291, EC 5.1.3.2). Catalysed by UDP-glucose 4-epimerase: galE (GSU2240).

Further reactions
* D-Tagatose 6-phosphate <=> D-Tagatose 1,6-bisphosphate. D-Tagatose 6-phosphate + ATP <=> D-Tagatose 1,6-bisphosphate + ADP (R03236, EC 2.7.1.11). Catalysed by 6-phosphofructokinase 1: pfk-2 (GSU2068); ATP-dependent phosphofructokinase / diphosphate-dependent phosphofructokinase: pfk-1 (GSU1703).
* D-Tagatose 6-phosphate <=> D-Tagatose 1,6-bisphosphate. CTP + D-Tagatose 6-phosphate <=> CDP + D-Tagatose 1,6-bisphosphate (R03237, EC 2.7.1.11). Catalysed by 6-phosphofructokinase 1: pfk-2.
* D-Tagatose 6-phosphate <=> D-Tagatose 1,6-bisphosphate. UTP + D-Tagatose 6-phosphate <=> UDP + D-Tagatose 1,6-bisphosphate (R03238, EC 2.7.1.11). Catalysed by 6-phosphofructokinase 1: pfk-2.
* D-Tagatose 6-phosphate <=> D-Tagatose 1,6-bisphosphate. ITP + D-Tagatose 6-phosphate <=> IDP + D-Tagatose 1,6-bisphosphate (R03239, EC 2.7.1.11). Catalysed by 6-phosphofructokinase 1: pfk-2.
* alpha-D-Glucose <=> alpha-D-Glucose 6-phosphate. ATP + alpha-D-Glucose <=> ADP + alpha-D-Glucose 6-phosphate (R01786, EC 2.7.1.2). Catalysed by glucokinase: GSU1702.
* D-Glucose 1-phosphate <=> UDP-glucose. UTP + D-Glucose 1-phosphate <=> Diphosphate + UDP-glucose (R00289, EC 2.7.7.9). Catalysed by UTP--glucose-1-phosphate uridylyltransferase: galU (GSU0859).

This pathway is Galactose metabolism - Geobacter sulfurreducens PCA.
KEGG pathway gsu00052
Class: Metabolism > Carbohydrate metabolism

Modules complete in this genome
* UDP-Galf biosynthesis, UDP-Glc => UDP-Galf (M01004)
